Organism: Cannabis sativa
Source: PlantRegMap
Method: promoter scan with the factor's binding motif, no further support

Genes with the motif in their promoter (1426):
PK17130.1_2, PK23299.1_22, PK19032.1_3, PK26725.1_2, PK09254.1, PK06054.1_5, PK11531.1, PK14997.1_2, PK04565.1_4, PK22128.1, PK09408.4_4, PK07669.1, PK06960.2, PK26760.1, PK13067.1_3, PK20325.1_3, PK18548.1, PK19396.2, PK18174.1, PK15805.1_5, PK22701.1, PK25678.1, PK16299.1_36, PK15793.1, PK27657.1,
PK12318.1, PK26069.1_2, PK22727.1_2, PK10810.1_2, PK00552.2, PK25995.1_5, PK05763.1_3, PK15005.1, PK09408.4, PK24838.1_3, PK21864.1, PK12956.1, PK13850.2_2, PK04603.1_2, PK00458.1, PK27757.1_2, PK06054.2_4, PK12650.1_6, PK17077.1_3, PK01138.1_2, PK23372.1_2, PK27861.1, PK11346.1_2, PK02049.1, PK07773.1,
PK12235.1_2, PK09555.1, PK27385.1_4, PK07421.1, PK24094.1, PK09669.1, PK15742.1_2, PK08084.2_2, PK03862.3, PK00390.2_5, PK04164.1_3, PK27183.1_3, PK09506.2_4, PK20646.1_2, PK11126.1, PK04583.2, PK09702.1, PK10108.1_2, PK02177.1_2, PK15943.1, PK28621.1_5, PK13660.1, PK22251.1, PK14996.1, PK12516.1,
PK09899.2_2, PK13531.2, PK08624.1_2, PK20219.1, PK07549.1, PK23531.1, PK28621.1_4, PK16546.1_2, PK10477.1, PK22356.1, PK13136.3, PK28109.1, PK12393.1_2, PK05403.2, PK09129.1_4, PK01408.1, PK14883.1_2, PK07216.1_4, PK14558.1, PK09118.1_2, PK08303.1, PK15188.1, PK04769.1, PK06960.1, PK03492.2_5,
PK14337.1_2, PK18600.1_5, PK15505.2, PK13764.2_4, PK01187.2_4, PK11785.1_2, PK20492.1_2, PK04941.1_4, PK23299.1_26, PK04846.1_2, PK27974.1_2, PK12131.4, PK14116.1, PK14034.1_6, PK05189.1, PK00991.1_6, PK04694.1_4, PK24827.1, PK05458.1, PK06154.1_2, PK12649.1, PK19286.1, PK27431.1_3, PK06284.2_2, PK24888.1_4,
PK09590.1, PK28536.1_3, PK23622.1, PK09656.1, PK11091.1, PK28880.1, PK29079.1_3, PK09855.2, PK26967.1, PK20646.1_3, PK05165.1_3, PK19478.1_4, PK04930.2, PK18895.1, PK08130.1_4, PK02987.4_10, PK28499.1_2, PK11811.1, PK03114.1_4, PK03645.1_2, PK16073.1_15, PK00261.2_2, PK00573.1, PK10062.2, PK13067.1,
PK12191.1, PK13047.1_2, PK05777.1_5, PK04094.1_3, PK25946.1, PK09087.1, PK11819.1, PK03106.2, PK05246.1, PK26455.1, PK24159.1, PK00472.2_2, PK07409.1, PK15046.1_5, PK02677.2_118, PK27717.1_2, PK16546.2, PK01973.1, PK02950.1, PK00202.4, PK23498.1_3, PK14470.4, PK09408.4_5, PK10604.1_5, PK19527.1_2,
PK07279.1_6, PK00102.1, PK16701.1_5, PK16299.1_80, PK05917.1, PK07496.1, PK08032.2, PK05561.1, PK00102.2, PK05546.1_3, PK16181.1, PK10426.2, PK01259.1_3, PK05908.1, PK02577.1, PK24689.1, PK12077.1, PK12818.23, PK12254.1_3, PK21053.1_3, PK05510.1, PK07287.1, PK02677.2_114, PK22223.1_2, PK26697.1,
PK10811.1, PK02636.3, PK10477.2, PK02374.1_4, PK06486.1_2, PK23075.1_3, PK06182.1, PK20085.1, PK10291.4, PK22641.1_2, PK10930.1, PK27497.1_2, PK06491.2_3, PK19703.1_5, PK14710.1, PK02022.1_2, PK13902.4_2, PK29224.1, PK00075.1, PK12572.1_3, PK03114.2_3, PK21283.1, PK02599.2_2, PK18403.2, PK00945.1,
PK06779.4, PK09516.1_2, PK24266.1_2, PK04368.1, PK17698.1, PK00904.2, PK10551.1_2, PK29784.1, PK01479.1, PK06974.1_2, PK02372.5, PK15707.1, PK08196.1, PK05702.1, PK11121.1_2, PK12271.1_3, PK19310.1, PK05210.1, PK29448.1_2, PK01557.1, PK00417.1_2, PK21927.1, PK14276.2, PK29786.1, PK01301.1,
PK01616.3_3, PK19360.1, PK12271.1_4, PK18676.1_2, PK11801.3_2, PK08681.4, PK11950.1, PK23257.1, PK11211.1, PK14112.1_4, PK04173.1, PK15400.4_2, PK17273.2, PK01179.3_3, PK10552.2, PK00614.1, PK11263.1_2, PK01381.5, PK24390.2, PK09399.1, PK09254.1_2, PK01179.3, PK15745.1, PK11835.1, PK00260.1_177,
PK23796.1, PK04332.1, PK22339.1_3, PK02946.1_2, PK27686.1, PK25872.1, PK28863.1, PK07887.1, PK28848.1, PK10425.1_2, PK06957.1, PK12271.1_6, PK07887.1_2, PK00958.1, PK25620.1, PK20191.1, PK10103.4_2, PK09051.1, PK01909.2, PK13531.2_2, PK20881.2, PK20378.2, PK16202.1, PK28645.1, PK10694.1,
PK27755.1, PK09576.2, PK12124.1, PK03114.2_4, PK16299.1_347, PK00136.6, PK08086.1, PK01023.14_83, PK12275.4_5, PK08625.1_2, PK21086.1, PK02533.1, PK01274.1_2, PK18134.2, PK01616.1_2, PK14034.1_4, PK10551.1, PK25164.1_3, PK02453.1, PK14147.1, PK18666.1_2, PK00136.7, PK09362.2, PK04533.1_3, PK05492.1_2,
PK04522.1_2, PK23623.1, PK01413.1_6, PK27288.1_2, PK12818.36, PK10284.1, PK00231.5, PK27299.1, PK24954.1, PK17103.1_3, PK00554.1, PK17041.1_2, PK05755.1_5, PK16300.1_2, PK07267.1, PK28781.1_2, PK21766.1, PK17278.1, PK10552.1, PK00260.1_96, PK27414.1_3, PK09334.2, PK17016.1_3, PK08625.2_2, PK29849.1_2,
PK22941.2_3, PK21740.1_3, PK06637.1_3, PK22475.1, PK10983.5_17, PK18661.1_2, PK12393.2_2, PK29375.1, PK03844.2_2, PK18666.1, PK23144.1, PK15037.1_2, PK04314.1, PK00888.3, PK12275.4, PK07536.3, PK05984.3, PK26135.1, PK16783.1_2, PK05635.1_2, PK03035.1, PK04003.1, PK23183.1, PK24420.1, PK11729.1_2,
PK14926.2_2, PK27385.1_2, PK18270.1, PK18027.1_5, PK25356.1, PK00550.1_2, PK16872.1, PK17421.1_2, PK14928.1, PK28779.1_2, PK27254.1_2, PK28418.1_43, PK28858.1_2, PK12650.2_4, PK07751.1_2, PK09513.1_2, PK00095.1, PK02987.2_6, PK04674.1, PK10983.5_27, PK20108.1_2, PK23609.1, PK03492.2_6, PK17539.3, PK23968.1,
PK03114.2, PK04126.1, PK18601.1, PK25206.1_2, PK16722.1_2, PK25064.1_2, PK21097.1_2, PK12175.1, PK02123.1, PK09358.2, PK25624.1_2, PK01670.1_2, PK13803.1_2, PK03987.1, PK04964.1, PK01702.1_2, PK16511.1, PK25931.1, PK00449.3, PK18998.1, PK16299.1_333, PK01542.2_4, PK07994.1, PK03596.1_2, PK03704.2,
PK17278.1_2, PK07157.1, PK00619.2_3, PK15393.1, PK01772.1, PK28790.1, PK14849.1_2, PK10361.1, PK11808.2, PK01289.1, PK10432.2, PK18487.1_3, PK06379.1, PK15140.1, PK01289.1_2, PK07198.5_2, PK14766.1_4, PK27513.1_2, PK16905.2, PK23567.1, PK07978.2_2, PK16701.1_4, PK11801.1_4, PK15363.1_5, PK07157.1_2,
PK18300.2, PK23992.1_2, PK15212.1, PK15951.1, PK02993.1_2, PK22259.1, PK15649.1, PK27070.1_204, PK03679.2, PK14617.1, PK19662.2, PK01259.1_2, PK20820.1_2, PK05336.1, PK22933.1_2, PK18971.1, PK19099.1_3, PK02338.3, PK03949.1_2, PK00915.1_5, PK10095.1_2, PK00231.5_2, PK10824.1, PK08881.1_2, PK02347.1_4,
PK16722.1, PK02418.1_3, PK10810.1, PK16250.4_8, PK05403.1, PK04326.3, PK06667.3, PK19417.1_2, PK04522.1, PK14333.1, PK11216.1_3, PK04082.1, PK06486.1, PK09769.1, PK00634.1_4, PK20250.1_2, PK11801.3_5, PK19866.1_2, PK28830.1, PK21176.1_2, PK16922.1_3, PK16920.1, PK06054.1_4, PK05946.5, PK07101.1,
PK25725.1, PK07122.1, PK25674.1_2, PK04602.1_2, PK15793.1_2, PK04799.1_4, PK23583.1, PK19970.1_2, PK01786.1_2, PK29862.1, PK21971.1_4, PK21902.1, PK01023.14_116, PK14782.4, PK14388.1_2, PK14952.2_2, PK05246.1_2, PK04956.3, PK08643.1_2, PK18124.1, PK17620.1, PK13136.7, PK21149.1, PK09335.1, PK10892.1,
PK02816.1_3, PK09034.3, PK12310.1, PK20374.1, PK15537.1, PK20645.1, PK16884.2_2, PK05296.1_3, PK08605.1_2, PK03729.1_2, PK01376.3, PK10254.1_2, PK20441.1, PK05519.1_3, PK11808.2_2, PK01551.1, PK26667.1, PK25171.1_2, PK08680.2, PK03298.2, PK01185.1, PK14779.1, PK08317.1, PK21097.1, PK19030.1_2,
PK22933.1, PK10993.1, PK03637.3, PK28420.1_3, PK22941.1_2, PK21906.1, PK11835.1_2, PK09698.1, PK06622.1_2, PK09457.2, PK13275.1_3, PK11806.1, PK07448.2, PK09335.1_3, PK19977.1_2, PK08683.1, PK14537.1, PK08801.1_3, PK16217.1_3, PK16299.1_154, PK28361.1_3, PK17707.2_29, PK14490.2, PK16073.1_20, PK19703.1_4,
PK24473.1, PK02687.1_3, PK27768.1_2, PK05542.1_2, PK21474.1, PK02620.2, PK18174.1_2, PK24743.1_2, PK19866.1, PK12254.1, PK20448.1_4, PK14776.1_2, PK12400.8, PK02401.2_3, PK01274.1, PK13611.1_4, PK07689.1_4, PK27070.1_430, PK25164.1, PK03300.2, PK03086.1_2, PK15189.1, PK01413.2_2, PK01682.2, PK14479.1,
PK14509.1, PK08234.1, PK20424.1, PK05089.1, PK06054.2_3, PK18496.1, PK05984.7, PK13144.1_2, PK05989.1, PK26359.1_2, PK10102.2, PK00146.1_3, PK09457.2_2, PK20661.1, PK04164.2, PK12035.3, PK00260.1_181, PK01423.1_2, PK14337.1_3, PK01815.1, PK02599.2, PK22430.1_5, PK12298.1_2, PK20646.2, PK04401.1,
PK11729.1_6, PK19675.1, PK08708.1, PK14263.1, PK20250.1, PK28499.1_3, PK06052.1, PK14023.1, PK06236.1, PK21927.1_2, PK04959.1_2, PK15815.1, PK06175.1, PK28967.1, PK06392.1, PK15493.1, PK01274.2_2, PK13364.1, PK13485.1, PK18300.1, PK22156.1, PK07281.1_3, PK16842.1, PK26987.1, PK04602.1_5,
PK04391.1_2, PK23299.1_47, PK15505.1_3, PK25834.1_50, PK17555.1_4, PK23075.1_2, PK02599.3_2, PK17078.1, PK14470.1, PK11389.1, PK10377.5, PK03507.1, PK21793.1, PK21054.1, PK14960.1_2, PK09812.2, PK29295.1, PK23346.3_2, PK19032.1_2, PK03956.1, PK11775.1_2, PK00133.1, PK12298.1, PK13609.1_2, PK18778.1,
PK24145.1_3, PK24977.1_6, PK09902.1_2, PK01566.1, PK28848.1_2, PK20617.1_4, PK20066.1, PK14653.1, PK20172.1_3, PK10335.1_2, PK10764.1, PK14673.1_3, PK16845.1_2, PK08048.1, PK11081.1_2, PK23531.1_2, PK07773.1_2, PK07058.1, PK07578.1_2, PK18449.1, PK13287.1, PK04662.1, PK17707.1_31, PK27681.1, PK15393.2,
PK02739.1, PK12818.15, PK10070.2, PK13922.1_2, PK25816.1_2, PK03704.3, PK04504.1_5, PK13510.1, PK12848.1, PK05054.2_2, PK17204.1, PK28383.1, PK16313.1, PK28000.1_4, PK02826.2, PK11722.1, PK08753.1, PK16922.1_2, PK14622.1, PK29187.1, PK00102.3, PK28395.1_2, PK10432.2_2, PK08801.1_2, PK07689.1_3,
PK19173.3_25, PK05210.2_2, PK01179.1, PK04425.1_2, PK27670.1, PK14023.1_2, PK01130.2, PK11146.1_2, PK10471.1, PK23631.1, PK02702.2_2, PK12287.1, PK12695.1_2, PK03814.2, PK23519.1_2, PK01491.2_3, PK10103.4_3, PK10723.3, PK25794.1_2, PK00904.1, PK14393.1_3, PK29567.1_6, PK14337.1_4, PK22942.1_3, PK28281.1_4,
PK05403.1_2, PK22986.1_5, PK12628.2, PK22942.1_2, PK27717.1, PK10929.1, PK27347.1_4, PK13062.1, PK00390.2_2, PK08840.1_3, PK08996.1_2, PK13287.1_3, PK25171.1_5, PK12350.2, PK04454.1_4, PK07279.1_4, PK03492.2_8, PK13755.1, PK17016.1_2, PK06284.2, PK11985.1, PK08469.1, PK04306.1, PK18858.1_3, PK11216.1_5,
PK15218.1, PK11257.1, PK03333.2, PK12298.2, PK25577.1_2, PK13850.1_4, PK02728.1, PK05857.1_2, PK09321.2, PK09051.2, PK17136.1, PK13764.1_4, PK25348.1, PK08624.1, PK03844.1_2, PK04533.1_7, PK20292.1, PK04708.1, PK27955.1, PK11079.1, PK06822.1, PK14620.1, PK05054.1_2, PK15776.1_3, PK16340.1,
PK02946.1, PK05989.1_2, PK16122.1_3, PK08290.2_3, PK19030.1_4, PK18127.1, PK27088.1, PK10243.1_4, PK14727.1, PK01477.1, PK27070.1_400, PK20492.1, PK09008.1, PK27385.1_3, PK13774.1_3, PK08705.1, PK04964.2, PK08108.1_3, PK00886.3, PK03301.1, PK02620.1, PK09831.2, PK04896.1_2, PK16493.1, PK14181.1_6,
PK17008.1, PK14271.1, PK17513.1, PK00149.1_4, PK15834.1_3, PK09034.1, PK06863.1, PK02286.1_3, PK07421.1_2, PK02987.2_144, PK19702.1_2, PK03408.1, PK16831.1_2, PK06496.2, PK26638.1, PK13271.1_2, PK26195.1, PK03114.1, PK08607.4, PK18996.1, PK22551.1, PK21494.1, PK04391.1, PK12350.3, PK20820.1_3,
PK00590.1, PK17976.1, PK02079.1, PK02161.1_2, PK12271.1_5, PK07407.4, PK02923.1_2, PK29849.1, PK28000.1_5, PK23170.1, PK05630.1_3, PK13280.27, PK04851.1, PK02184.1_3, PK07777.1_2, PK08960.1, PK04396.1_3, PK09669.1_2, PK08643.1, PK08108.2_3, PK03114.1_3, PK23716.1_3, PK26798.1_3, PK02834.1_3, PK10660.2,
PK15858.1, PK00534.1_2, PK09732.1, PK23575.1, PK28159.1_3, PK07229.1, PK08140.1, PK11121.1, PK01276.1_2, PK11862.1, PK01616.1_3, PK20303.1, PK10836.3_5, PK03697.1_2, PK04846.1, PK20860.1, PK22697.1_2, PK11263.1, PK02739.1_3, PK11239.1, PK00104.2_3, PK09655.1_4, PK18556.1_5, PK21606.1, PK16073.1_12,
PK01711.6, PK12695.1, PK05270.1, PK04278.1_2, PK09506.1_4, PK05492.1, PK13163.2_4, PK14112.1, PK14485.1, PK25577.1, PK03492.2_4, PK18635.2, PK22393.1, PK14705.1_2, PK07475.1_2, PK01635.1, PK15982.1, PK12971.1, PK13850.1_2, PK01633.1_6, PK00634.1, PK02184.1_2, PK26621.1, PK21740.1_2, PK03862.1_4,
PK21312.1, PK11467.1, PK05499.1_2, PK01413.2_3, PK16772.14_3, PK09557.1, PK13067.1_2, PK17130.1_3, PK18946.1, PK22430.1_3, PK17103.1, PK15400.4, PK08996.1_3, PK27368.1_3, PK09093.3_2, PK23807.1_2, PK14533.1, PK22693.1, PK27288.1, PK17278.1_3, PK15810.1_3, PK00099.1, PK22689.1, PK00840.1, PK13850.2_4,
PK09362.1_4, PK20661.1_2, PK21939.1_3, PK14071.1, PK15838.1_3, PK19516.1_2, PK02401.3_4, PK12668.1_2, PK03596.1_3, PK26544.1, PK13582.5, PK17077.2_3, PK12769.2_2, PK23538.1_2, PK06313.2, PK14849.1_3, PK22259.1_3, PK16584.1_2, PK12883.1_2, PK01812.1_3, PK21051.1_2, PK17612.1, PK23178.1_2, PK18059.1_3, PK16299.1_15,
PK25332.1_3, PK11232.1_2, PK28781.1, PK04127.1, PK02898.1_4, PK07255.1_3, PK25064.1, PK28123.1, PK20788.1, PK08140.2_2, PK08721.1_2, PK13821.1, PK08801.1_4, PK12254.1_2, PK27070.1_500, PK05499.1_3, PK03711.1, PK24590.1, PK27443.1_2, PK23257.1_3, PK08993.1, PK25341.1_4, PK16079.2, PK04377.1, PK02677.1_97,
PK24423.1, PK29365.1, PK04964.2_2, PK19670.1, PK10372.1, PK28800.1_2, PK03814.2_2, PK08469.2, PK04638.1, PK14823.1, PK16639.1, PK11801.1_2, PK05165.1_4, PK10469.1, PK05533.8, PK11018.1_45, PK09653.1, PK13769.1_3, PK17897.1, PK05896.1, PK05210.2, PK04126.2, PK19032.1, PK19417.1, PK19784.1,
PK27768.1, PK00136.6_3, PK00136.5, PK16287.1, PK29862.1_2, PK26817.1_2, PK28509.1, PK19396.1, PK06496.1, PK03492.2_9, PK02401.1_5, PK08674.2_2, PK05089.1_2, PK01786.1_5, PK08316.1, PK20646.2_2, PK01812.1_2, PK11446.1_5, PK13968.1, PK25415.1, PK08041.2, PK17141.1_2, PK02923.1, PK12668.1_3, PK16760.1,
PK16079.1, PK06425.1_3, PK13772.1, PK16783.1_3, PK04466.1, PK09947.1_4, PK05165.1_2, PK02497.2_2, PK08290.1_6, PK21632.1_2, PK13062.1_2, PK15944.1, PK10320.1_2, PK06544.1_4, PK05434.1_2, PK05075.1_5, PK15216.1, PK20399.1, PK08191.1, PK03319.1, PK13878.1, PK03399.1_2, PK20789.1_3, PK10103.3_2, PK07402.1_2,
PK04694.1_2, PK20820.1, PK16361.1, PK15857.1, PK27495.1, PK03203.1, PK10490.2_3, PK20621.1, PK04718.2, PK27387.1, PK25620.1_2, PK21053.1_4, PK18449.1_2, PK02987.4_108, PK08120.1_3, PK10333.2, PK18878.1, PK26126.1, PK27322.1, PK12466.1, PK28575.1, PK04855.1_2, PK23293.1, PK09253.1_2, PK28858.1,
PK27254.1_3, PK23813.1, PK00235.1_3, PK23178.1_3, PK08506.1_2, PK24416.1_2, PK19126.1, PK11747.1_3, PK10465.2_2, PK03473.1_2, PK02454.2_4, PK22243.1_2, PK06863.1_2, PK03045.2_4, PK11232.1, PK01413.1_5, PK10520.1_5, PK04675.1_3, PK25995.1_3, PK20839.1, PK16497.1, PK10399.1, PK14710.2, PK07082.1, PK23575.1_2,
PK28686.1, PK24235.1_3, PK01379.1, PK11980.1_4, PK01781.2, PK17377.1, PK28779.1, PK14337.1, PK11801.4_2, PK08227.1, PK16218.2_2, PK20785.1, PK07541.1, PK24428.2, PK08174.2, PK15383.1_2, PK26837.1, PK16299.1_99, PK17130.1, PK05533.9, PK25662.1, PK13908.1, PK00449.1_2, PK12739.1, PK05866.1_2,
PK12792.7, PK02992.1, PK02987.4_78, PK02950.1_2, PK01274.2, PK28000.1_3, PK17918.1, PK11785.1_5, PK05857.1, PK12048.2, PK17434.1, PK16067.1, PK03300.1, PK15099.1, PK10620.15_2, PK14373.2, PK00991.2, PK02898.9, PK10749.1_2, PK20285.1, PK10335.1, PK12628.1, PK14997.1, PK28766.1, PK27871.1,
PK09412.1, PK18123.1, PK06571.1_3, PK08840.1_2, PK02401.3, PK22128.1_2, PK22563.1, PK21371.1, PK00991.3, PK25206.1, PK18587.1_11, PK13517.1_3, PK05984.1, PK21001.1, PK09334.1, PK00136.5_3, PK07324.1_3, PK23802.1_5, PK06779.4_2, PK09532.1, PK03422.2, PK14651.1, PK26798.1_4, PK17274.1_2, PK01265.1_2,
PK13774.1_2, PK23695.1, PK09129.1, PK07536.1_2, PK02987.2_61, PK10095.1, PK19712.1_2, PK11211.2, PK12131.4_2, PK26455.1_2, PK08174.1, PK10465.1_2, PK13902.5_3, PK13143.1, PK19657.1, PK00491.1, PK04941.1_2, PK18637.1_2, PK17620.1_2, PK04705.1, PK12927.1_2, PK13163.1_4, PK07578.1, PK10408.1, PK02739.1_2,
PK12562.1_4, PK06485.1_2, PK11860.1_12, PK04741.1_3, PK18403.1, PK26968.1, PK09783.1_2, PK02401.3_3, PK07759.1_2, PK18666.1_3, PK01684.1, PK29261.1_3, PK13047.1_3, PK00069.2, PK08674.1_2, PK08721.1, PK15834.2_3, PK01682.1_2, PK10836.12_4, PK01389.1_2, PK00173.17, PK08753.1_2, PK26120.1_3, PK03393.1, PK14388.1,
PK00837.1_6, PK07448.2_2, PK00670.3, PK10396.1, PK21793.2, PK00534.4, PK05651.1, PK21051.1, PK24112.1_3, PK09855.2_2, PK26608.1, PK16701.1_3, PK11216.2_2, PK15505.1, PK01924.1_2, PK20490.1, PK07751.1_3, PK09539.1, PK10107.1, PK13755.1_2, PK19837.2_2, PK03035.2, PK05210.1_2, PK14259.1, PK05296.1_2,
PK05111.1, PK02987.4_68, PK10810.1_3, PK06491.2, PK11237.1, PK00704.1, PK29448.1_4, PK14651.1_2, PK17539.2, PK27001.1_2, PK13856.1, PK05075.1_2, PK27007.1, PK00534.3, PK09321.1, PK18548.1_2, PK23257.1_2, PK14952.2, PK24299.1, PK04683.1, PK14263.1_2, PK28790.1_3, PK20062.1, PK23170.1_3, PK02177.1,
PK26817.1, PK22311.1, PK20378.1_2, PK18587.1_19, PK02779.1, PK16299.1_50, PK26120.1, PK20032.2_4, PK18027.1_4, PK19945.1, PK05533.11, PK04603.1, PK01038.5_13, PK19145.1_5, PK00888.3_2, PK14023.2, PK11812.1, PK02898.3, PK27070.1_271, PK29713.1_2, PK23372.1, PK03697.1_4, PK12271.1_2, PK03473.1, PK17707.1_50,
PK07079.1_4, PK00991.1, PK01348.1_2, PK06579.1_2, PK07287.1_2, PK03492.2_2, PK06491.2_2, PK01460.1, PK02378.1_3, PK13517.1_4, PK00837.1_4, PK07409.4, PK26135.1_2, PK18487.1_2, PK10269.1, PK02184.1, PK28830.1_2, PK09940.1_2, PK26658.1, PK02987.4_173, PK29781.1, PK05403.2_2, PK08260.1_2, PK19703.1_2, PK28686.1_2,
PK27382.1_2, PK20154.1_3, PK08130.2_4, PK26303.1, PK22428.1, PK00550.1_3, PK10749.1, PK00533.1_2, PK04964.3, PK15386.1_6, PK18676.1, PK25794.1, PK20818.1_4, PK19296.2, PK25945.1, PK23498.1, PK00066.1_2, PK04314.2, PK27974.1, PK20456.1, PK04825.1, PK29441.1, PK26551.1, PK12400.9, PK05996.1_4,
PK13611.1_5, PK19977.1, PK23695.1_2, PK04941.1_3, PK14230.1, PK13164.1_3, PK11146.1, PK10797.1_2, PK10561.1, PK07375.1_4, PK17707.2_43, PK07294.1, PK01702.1, PK24743.1_3, PK27800.1, PK17142.1, PK03319.1_2, PK21836.1, PK10500.1, PK25834.1_36, PK10108.1, PK19099.1_2, PK24266.1, PK03045.1_7, PK14782.1_2,
PK18858.1_2, PK29701.1, PK19463.1_2, PK19173.3_51, PK18242.1_3, PK21994.1, PK17009.1_2, PK01392.1, PK16956.1_2, PK23583.1_2, PK09655.1_2, PK00864.1, PK19030.1, PK29323.1, PK02599.3, PK25177.1, PK18496.1_2, PK01396.1_2, PK16264.1_2, PK09876.1, PK10604.2_4, PK00967.2_2, PK01516.1, PK01616.3_2, PK25872.1_2,
PK11216.2

Regulon: PK14734.1 targets
